A KEGG organism pathway
Organism: Methylophaga nitratireducenticrescens (Prokaryotes > Bacteria > other Gammaproteobacteria > Methylophaga)
Genes are placed on KEGG's reference pathway by orthology. The organism may not use every step.

Reaction sequence 1
1) D-Glucose 1-phosphate => dTDP-glucose. dTTP + D-Glucose 1-phosphate <=> Diphosphate + dTDP-glucose (R02328, EC 2.7.7.24). Catalysed by glucose-1-phosphate thymidylyltransferase: rfbA (Q7A_1080).
2) dTDP-glucose => dTDP-4-oxo-6-deoxy-D-glucose. dTDP-glucose <=> dTDP-4-oxo-6-deoxy-D-glucose + H2O (R06513, EC 4.2.1.46). Catalysed by dTDP-glucose 4,6-dehydratase: rfbB (Q7A_1079).
3) dTDP-4-oxo-6-deoxy-D-glucose <=> dTDP-4-dehydro-beta-L-rhamnose (R06514, EC 5.1.3.13). Catalysed by dTDP-4-dehydrorhamnose 3,5-epimerase: rfbC (Q7A_1081), Q7A_2392.
4) dTDP-4-dehydro-beta-L-rhamnose => dTDP-L-rhamnose. dTDP-L-rhamnose + NADP+ <=> dTDP-4-dehydro-beta-L-rhamnose + NADPH + H+ (R02777, EC 1.1.1.133). Catalysed by dTDP-4-dehydrorhamnose reductase: rfbD (Q7A_1082).

Further reactions
D-Glucose 1-phosphate <=> D-Glucose 6-phosphate (R08639, EC 5.4.2.2). Catalysed by phosphoglucomutase: Q7A_2032; phosphomannomutase / phosphoglucomutase: Q7A_2418.
1D-myo-Inositol 3-phosphate => myo-Inositol. 1D-myo-Inositol 3-phosphate + H2O <=> myo-Inositol + Orthophosphate (R01187, EC 3.1.3.25). Catalysed by myo-inositol-1(or 4)-monophosphatase: Q7A_1358, Q7A_2452.
D-Glucose => D-Glucose 6-phosphate. ATP + D-Glucose <=> ADP + D-Glucose 6-phosphate (R00299, EC 2.7.1.2). Catalysed by glucokinase: Q7A_2963.

This pathway is Streptomycin biosynthesis - Methylophaga nitratireducenticrescens.
KEGG pathway mej00521
Class: Metabolism > Biosynthesis of other secondary metabolites

Modules complete in this genome
dTDP-L-Rha biosynthesis, Glc-1P => dTDP-L-Rha (M00793)
